Regulon: BMY2 targets
Species: Arabidopsis thaliana
Database: PlantRegMap
Transcription factor gene: AT5G45300
Family: BES1
Product: beta-amylase 2
Method: promoter motif matches that lie in conserved elements or pass the FunTFBS conservation filter

Targets with a functional binding site (FunTFBS) (315):
AAE13, ABCC14, ABCD1, ABCF2, ABI5, AGD6, AGL94, AK-HSDH I, AMSH2, ARPC3, ASG1, AT1G02816, AT1G05340, AT1G07080, AT1G07470, AT1G07985, AT1G10590, AT1G12250, AT1G12630, AT1G19490, AT1G21790, AT1G21975, AT1G24320, AT1G24330, AT1G27670,
AT1G27700, AT1G31410, AT1G34630, AT1G47970, AT1G49610, AT1G52710, AT1G56165, AT1G63720, AT1G64140, AT1G64142, AT1G67300, AT1G67785, AT1G67792, AT1G69460, AT1G69470, AT1G69480, AT1G72020, AT1G72030, AT1G72100, AT1G72210, AT1G72820, AT1G75490, AT1G76440, AT1G77660, AT1G79090,
AT1G79100, AT1G79630, AT1G80120, AT2G01422, AT2G14800, AT2G20250, AT2G21130, AT2G21300, AT2G24420, AT2G28490, AT2G31130, AT2G32415, AT2G34186, AT2G35820, AT2G37650, AT2G38660, AT2G38740, AT2G38820, AT2G38905, AT2G39170, AT2G42640, AT2G46640, AT2G46787, AT3G03320, AT3G03626,
AT3G06760, AT3G08630, AT3G08640, AT3G08840, AT3G10250, AT3G12010, AT3G12012, AT3G15250, AT3G15251, AT3G15640, AT3G17520, AT3G17530, AT3G22670, AT3G45230, AT3G48070, AT3G48510, AT3G48660, AT3G48800, AT3G48810, AT3G50380, AT3G50751, AT3G54804, AT3G55780, AT3G57540, AT3G57880,
AT3G58640, AT3G59052, AT3G59490, AT3G59500, AT3G59780, AT3G60340, AT3G60690, AT3G60730, AT4G00700, AT4G02360, AT4G03200, AT4G11985, AT4G12840, AT4G12850, AT4G14490, AT4G14500, AT4G16146, AT4G16490, AT4G16660, AT4G16970, AT4G17720, AT4G17765, AT4G18950, AT4G21020, AT4G26770,
AT4G26910, AT4G29420, AT4G30970, AT4G32620, AT4G32920, AT4G33080, AT4G33540, AT4G33840, AT4G33890, AT4G33980, AT4G37480, AT4G39130, AT4G40011, AT5G03285, AT5G04885, AT5G07810, AT5G08110, AT5G10740, AT5G10745, AT5G13100, AT5G13240, AT5G14011, AT5G15265, AT5G19120, AT5G21960,
AT5G22120, AT5G24970, AT5G24980, AT5G35460, AT5G42740, AT5G44310, AT5G47180, AT5G47420, AT5G47900, AT5G48655, AT5G49120, AT5G49152, AT5G50360, AT5G51812, AT5G52980, AT5G52990, AT5G53710, AT5G54300, AT5G56960, AT5G57785, AT5G57790, AT5G59900, AT5G60000, AT5G64710, AT5G66800,
ATAF2, ATMAK3, BEH2, bHLH38, BIM2, BMY3, BZIP60, CBF4, CBL1, CCA1, CCP1, CH1, CHX20, CLPB3, CRD1, CRF3, CRT1a, CRY3, CYCP2;1, CYP97B3, DDL, DIP2, EDA12, EMB1303, ENOC,
EPC1, ESE1, EXO70H4, FBP, FC2, FEI1, FEI2, G2484-1, GAUT7, GBF1, GBSS1, GEX2, GLX1, GolS2, GRF3, GSL1, HAC12, HB17, HHP2, HTB4, ILL6, IRX9-L, JAZ7, JKD, KUP5,
LACS8, LBD20, LCAT3, LHCA2, LOG6, LSF1, M10, MAP65-2, MBD11, MIR156b, MIR858a, MTACP-1, MYB83, NAC019, NAC102, NDB3, NET3C, NF-YB3, NF-YC10, NF-YC2, NFU1, NPX1, NUDX14, NUDX19, OPT3,
PAO3, PEI1, PFA-DSP3, PGM3, PHR1, PID, PIL6, PIN4, PIRL9, POR C, PP2CG1, PRR7, PRR9, PSAE-2, PSB29, PSRP4, PSY1, PUB24, PUB26, RAB6A, RAD23A, RAD23C, RD20, RDM1, RGP1,
RGP2, RHL2, RKD5, RKP, RNEE/G, ROC5, rps15ae, RVE1, SAC9, SCL8, SDF2, SDH2-3, SEC, SIP2, SIP3, SKIP1, SKP2A, SLD1, SLK1, SLK2, SNRK2.7, SOS1, SPD1, SPT, ST2A,
SUC2, SYP23, TET5, TIC, TIFY7, TMAC2, TROL, TUB7, UGT73B4, UGT85A2, UVI4, UVI4-LIKE, WNK4, WRKY51, WRKY7

Targets with a motif in a conserved element (355):
VHA-E3, PP2-A15, LOG4, AT3G02480, AT1G15740, CHY1, NAP1;4, AtS40-3, AT5G17040, UP6, UGT78D3, AAE17, UPL4, CBL9, PDIL1-3, AT5G03140, AT1G20670, AT3G58060, AT1G11960, VSR1, DHAR3, AT2G42750, AT1G64470, AT5G16200, AT5G43830,
AT5G60930, CNGC15, AT2G37800, TRM10, BTS, AT1G77250, AT1G48840, GPAT6, AT1G33290, AT1G21680, KDTA, PLS, AT1G28395, AT2G26380, NIA2, AT3G19035, MIPS2, GT72B1, AT1G19140, SS3, AT4G16155, ERD9, ARF16, AT4G39404, CESA10,
AT2G43140, p24delta5, AT5G40800, AT1G33170, AT1G18460, YUC8, AT5G06043, NDF5, AT1G02660, AT5G61830, AIR12, AT5G55070, AT5G57310, GBF3, AT2G36630, AT5G15570, RHL41, AT3G13130, AT1G19210, DFR, AT1G69340, AT2G03290, AT1G27990, WOX4, AT2G07170,
PSBO1, MYB77, XTH7, AK-HSDH II, AT2G42920, AT1G53560, TPR15, BLH6, UBC18, YLMG2, RPE, AT5G26680, AFP2, CAC1, AT4G36050, AT4G12130, iqd21, AT1G74360, AT1G33590, AT5G58160, YSL5, KNAT4, PSB28, bHLH11, ATMG01000,
AT2G16594, AT2G18540, Hrd1B, NAC014, XT2, IP5PII, AT2G38025, AT3G61825, WIP3, AT3G50640, PUB29, FHL, AT2G36632, AT1G70480, AT1G79520, AT1G13820, AT3G09570, AT1G22860, AT1G55365, DGR2, AT2G36916, AT3G18950, AT4G01883, NS1, G3Pp4,
AT1G68400, SP1L4, AT1G21920, AT3G53040, AT1G65570, AT1G71080, AT2G07751, MUR3, AT1G02700, AT4G10940, AT3G55240, AT3G47020, HRB1, AT1G62863, CSLG1, AT2G45434, MKK5, AT3G52220, AT5G14370, DEK1, AT4G18815, RPL23AA, AT4G23103, AT1G53890, AT2G17350,
BAG7, AT1G67856, XERO1, SPDS1, PER1, PA200, AT1G33610, NAC053, TFIIIA, ATCG00450, AT1G51540, MFP1, AT4G21060, AT4G25800, EMB2752, bZIP5, MYB12, AT1G33612, SRF4, AT1G75770, FBH3, GEA6, IPK2a, AT1G25240, AAE7,
PHYB, AT3G49810, AT4G36960, ATAF1, AT2G22320, COL5, NYC1, AT1G53870, AT2G38000, AT1G07480, AT4G16650, AT1G20180, MDAR1, ATCG00460, AT1G69330, AT5G01320, ZKT, SPPL4, AT3G62260, AT4G18810, AT3G25400, SMO2-1, AT4G27610, AT3G03160, LCD1,
AT4G29090, PAA1, AT1G12570, AT3G10260, AT3G06868, AT2G35260, ACS7, AT5G11620, AT5G60940, CSLA03, AT2G46000, SAUR36, AT4G23490, AT5G49100, AT4G24160, MSRB4, PAA2, AT2G17360, AT5G07315, AT4G40000, AT5G55135, AT3G04470, AT1G71090, AT1G48120, AT4G35380,
AAPT1, PGLCT, PIF4, AT3G52230, AT4G17560, AT2G44660, VPS35A, AT4G14270, AT5G16140, HSD6, GBF2, AT4G01575, AT1G65690, BEH4, AT1G08170, AT5G52420, VPS41, AT3G46540, SEC3B, AT3G16200, AT2G30820, COL4, NAD-ME2, AT1G55340, AT5G59080,
AT5G02430, MTM1, VRN5, AT5G50361, AT2G38610, AT1G33360, AT5G25100, AT4G37850, AT1G16740, AT1G64618, AT3G11150, CRR2, TOZ, TIR1, AT3G49820, AT1G22850, AT1G77090, AT3G47010, LpxA, HVA22D, CHR4, TET4, AT2G18240, PSB27, CYSA,
NOXY2, CIPK15, AT3G60410, AT1G76240, TLL1, AT3G20720, AT3G60286, CYP707A1, AT5G65920, CAMBP25, AT5G20190, RD26, AT1G22600, AT5G61820, TOPP3, AT3G56580, AT4G01880, ABCA7, SOS5, AT4G31310, Lhca6, AT1G33600, INV-E, FBW2, TIM9,
AT1G63950, BRH1, AT2G16245, PYL2, TT4, ANTR2, AT5G06980, AT1G11970, dNK, AT1G76220, AT3G51750, ICK1, TBL11, CAC3, EDL3, AT4G21926, AT2G22241, AT3G62110, AT1G33350, ITPK1, AT2G40860, MTP11, AT3G16010, AT1G48830, AT5G14500,
MIR164c, NTMC2T6.2, ATOEP16-2, AT3G08762, SMO2-2, MIR164a, TET3, AT5G11090, PSAH-1, AT5G16800, AT1G52342, AT2G39860, AT4G35589, ABCG16, APC3, RLP29, AT1G02990, AT5G24000, AT2G33430, BAT5, CFM2, AT3G21215, SIG4, WRKY12, MIPS1,
ABCG1, AT5G55840, AT4G02120, BUB3.1, AT1G27461
